Nutrient uptake > transition metal homeostasis > uptake systems > reduction-based strategy > metal ion-chelate reductase (FRO)
Spirodela polyrhiza, MapMan bin assignment (MapMan store resource 545)

Identifier: 25.4.1.1.1
Parent bin: Nutrient uptake > transition metal homeostasis > uptake systems > reduction-based strategy

Genes assigned to this bin (5):
- spipo13g0036000
- spipo21g0042300
- spipo30g0000600
- spipo5g0047400
- spipo5g0047300
